Organism: Hydrogenophaga PBC, genome GCF_000263795.2 (Betaproteobacteria); 12 of 21 orthologous groups of one pathway present.

- TufA, Translation elongation factor EF-Tu, a GTPase (COG0050): Q5W_RS20970 (WP_009516401.1, 396 aa), Q5W_RS24760 (WP_069903098.1, 396 aa)
- Pth, Peptidyl-tRNA hydrolase (COG0193; EC 3.1.1.29): Q5W_RS15555 (WP_009519900.1, 220 aa)
  an N-acyl-L-alpha-aminoacyl-tRNA + H2O = an N-acyl-L-amino acid + a tRNA + H(+)
- PrfA, Protein chain release factor RF1 (COG0216): Q5W_RS02520 (WP_009516519.1, 361 aa)
- Efp, Translation elongation factor P (EF-P)/translation initiation factor 5A (eIF-5A) (COG0231): Q5W_RS08505 (WP_009520383.1, 184 aa)
- Tsf, Translation elongation factor EF-Ts (COG0264): Q5W_RS12050 (WP_009517551.1, 294 aa)
- InfC, Translation initiation factor IF-3 (COG0290): Q5W_RS12200 (WP_009517524.1, 180 aa)
- InfA, Translation initiation factor IF-1 (COG0361): Q5W_RS18370 (WP_009514918.1, 72 aa), Q5W_RS22440 (WP_035622498.1, 83 aa)
- FusA, Translation elongation factor EF-G, a GTPase (COG0480): Q5W_RS24755 (WP_009516239.1, 700 aa)
- InfB, Translation initiation factor IF-2, a GTPase (COG0532): Q5W_RS23285 (WP_009520282.1, 953 aa)
- PrfB, Protein chain release factor PrfB (COG1186): Q5W_RS03740 (WP_138819958.1, 367 aa), Q5W_RS24120 (WP_009515922.1, 136 aa)
- SelB, Selenocysteine-specific translation elongation factor SelB (COG3276): Q5W_RS12455 (WP_069902918.1, 639 aa)
- PrfC, Peptide chain release factor RF-3 (COG4108): Q5W_RS05755 (WP_009516824.1, 539 aa)
Not found in this genome: SUI1 (COG0023), SUI2 (COG1093), GCD2 (COG1184), eRF1 (COG1503), GCD7 (COG1601), TIF6 (COG1976), EFB1 (COG2092), TEF1 (COG5256), GCD11 (COG5257)

Pathway or system: Translation factors.
